Fructose and mannose metabolism in Aliivibrio sp.
Subsystem of Aliivibrio_sp__A31_bc75__testmultiplegenomes_RAST_fbamodel_SEED_model (TheMEMOLab/SalmonMicrobialGenomeAtlas_SMGA), a genome-scale metabolic model of Aliivibrio sp.. It holds 4 reactions and 5 genes.
The model file names no subsystems; reactions are grouped by the subsystem or pathway that their identifiers have in BiGG, VMH, KEGG or MetaCyc, so a group may be only a fragment of its pathway.

- D-fructose-1-phosphate ⇌ Glycerone-phosphate + D-Glyceraldehyde in the cytosol_0. D-Fructose 1-phosphate D-glyceraldehyde-3-phosphate-lyase (EC 4.1.2.13), encoded by Aliivibrio_sp._A31_bc75__testmultiplegenomes.RAST.CDS.2338.
- L-Sorbose + Protein N-pros-phosphohistidine ⇌ L-Sorbose 1P + Protein histidine in the cytosol_0. Protein-N(pai)-phosphohistidine:sugar N(pai)-phosphotransferase (EC 2.7.1.69), encoded by Aliivibrio_sp._A31_bc75__testmultiplegenomes.RAST.CDS.3219 or Aliivibrio_sp._A31_bc75__testmultiplegenomes.RAST.CDS.3218.
- ATP + D-fructose-1-phosphate → ADP + H+ + D-fructose-1,6-bisphosphate in the cytosol_0. ATP:D-fructose-1-phosphate 6-phosphotransferase (EC 2.7.1.56), encoded by Aliivibrio_sp._A31_bc75__testmultiplegenomes.RAST.CDS.3977.
- D-mannose-6-phosphate ⇌ D-Mannose1-phosphate in the cytosol_0. D-Mannose 6-phosphate 1,6-phosphomutase (EC 5.4.2.8), encoded by Aliivibrio_sp._A31_bc75__testmultiplegenomes.RAST.CDS.807.